Pathway: RNA degradation - Primulina tabacum
KEGG pathway ptab03018
Organism: Primulina tabacum (Eukaryotes > Plants > Eudicots > African violet family)
Projected from a reference pathway through KEGG orthologs, so not all of it need apply to this organism.
Only part of this genome's gene assignments is listed here.
Class: Genetic Information Processing > Folding, sorting and degradation

Genes
  142524316: ATP-dependent 6-phosphofructokinase 4, chloroplastic [K00850; EC 2.7.1.11]
  142540633: ATP-dependent 6-phosphofructokinase 2-like [K00850; EC 2.7.1.11]
  142548986: ATP-dependent 6-phosphofructokinase 2-like [K00850; EC 2.7.1.11]
  142555477: ATP-dependent 6-phosphofructokinase 6-like [K00850; EC 2.7.1.11]
  142520062: enolase 1, chloroplastic [K01689; EC 4.2.1.11]
  142526824: enolase-like [K01689; EC 4.2.1.11]
  142527038: enolase [K01689; EC 4.2.1.11]
  142528882: enolase-like [K01689; EC 4.2.1.11]
  142549608: cytosolic enolase 3 [K01689; EC 4.2.1.11]
  142541184: ATP-dependent DNA helicase RecQ [K03654; EC 5.6.2.4]
  142530804: exosome complex component RRP4 [K03679]
  142530803: heat shock 70 kDa protein, mitochondrial-like [K04043]
  142539910: LOW QUALITY PROTEIN: heat shock 70 kDa protein, mitochondrial-like [K04043]
  142520056: chaperonin CPN60-like 2, mitochondrial [K04077; EC 5.6.1.7]
  142521010: chaperonin 60 subunit alpha 2, chloroplastic-like [K04077; EC 5.6.1.7]
  142541100: ruBisCO large subunit-binding protein subunit beta, chloroplastic [K04077; EC 5.6.1.7]
  142547274: chaperonin CPN60-2, mitochondrial [K04077; EC 5.6.1.7]
  142548772: ruBisCO large subunit-binding protein subunit alpha [K04077; EC 5.6.1.7]
  142550707: ruBisCO large subunit-binding protein subunit beta, chloroplastic-like [K04077; EC 5.6.1.7]
  142551178: chaperonin CPN60-2, mitochondrial-like [K04077; EC 5.6.1.7]
  142552657: chaperonin 60 subunit beta 4, chloroplastic-like isoform X1 [K04077; EC 5.6.1.7]
  142553308: LOW QUALITY PROTEIN: ruBisCO large subunit-binding protein subunit beta, chloroplastic-like [K04077; EC 5.6.1.7]
  142553509: ruBisCO large subunit-binding protein subunit alpha-like [K04077; EC 5.6.1.7]
  142537128: exosome complex component CSL4 [K07573]
  142506127: exosome complex component RRP41 [K11600]
  142546488: CCR4-NOT transcription complex subunit 3 [K12580]
  142522612: exosome complex component RRP43 [K12586]
  142529767: exosome complex component MTR3 [K12587]
  142547514: exosome complex component RRP42 [K12589]
  142545180: exosome complex component RRP46 [K12590]
  142553963: LOW QUALITY PROTEIN: DExH-box ATP-dependent RNA helicase DExH9 [K12598; EC 5.6.2.6]
  142530767: antiviral helicase SKI2 [K12599; EC 5.6.2.6]
  142546125: superkiller protein 3 [K12600]
  142546057: WD repeat-containing protein 61 [K12602]
  142530935: LOW QUALITY PROTEIN: uncharacterized protein LOC142530935 [K12604]
  142539437: uncharacterized protein LOC142539437 isoform X1 [K12604]
  142526914: uncharacterized protein LOC142526914 isoform X1 [K12606]
  142542873: DEAD-box ATP-dependent RNA helicase 8-like [K12614; EC 5.6.2.7]
  142526198: enhancer of mRNA-decapping protein 4-like [K12616]
  142555030: LOW QUALITY PROTEIN: protein PAT1 homolog 2-like [K12617]
  142533575: 5'-3' exoribonuclease 3-like isoform X1 [K12619; EC 3.1.13.-]
  142521094: sm-like protein LSM1B isoform X1 [K12620]
  142531515: sm-like protein LSM1B [K12620]
  142553773: sm-like protein LSM4 isoform X1 [K12623]
  142547651: U6 snRNA-associated Sm-like protein LSm5 [K12624]
  142527526: sm-like protein LSM36B [K12625]
  142545983: U6 snRNA-associated Sm-like protein LSm8 [K12627]
  142554191: polyadenylate-binding protein 2-like [K13126]
